EMBL GEMs Eisenibacter elegans DSM 3317: Nucleotide Salvage Pathway
Organism: Eisenibacter elegans DSM 3317
95 reactions and 47 genes.
The model file names no subsystems; reactions are grouped by the subsystem or pathway that their identifiers have in BiGG, VMH, KEGG or MetaCyc, so a group may be only a fragment of its pathway.

1. Adenylate kinase (ADK1), EC 2.7.4.3
   AMP + ATP <=> 2 ADP  (cytosol)
   Genes: WP_026999351.1

2. Adentylate kinase (GTP) (ADK3), EC 2.7.4.4
   AMP + GTP <=> ADP + GDP  (cytosol)
   Genes: WP_026999351.1 or WP_035727289.1

3. Adenylate cyclase (ADNCYC), EC 4.6.1.1
   ATP => CAMP + Diphosphate  (cytosol)
   Genes: WP_027000882.1 or WP_051295834.1

4. 3',5'-cyclic-nucleotide phosphodiesterase (PDE1), EC 3.1.4.53
   CAMP + H2O => AMP + H+  (cytosol)
   Genes: WP_026999641.1 or WP_051296007.1

5. Ap4A synthetase (AP4AS), EC 2.7.7
   2 ATP + H+ => P1,P4-Bis(5'-adenosyl) tetraphosphate + Diphosphate  (cytosol)
   Genes: WP_026998527.1

6. Ap4A hydrolase (AP4AH), EC 3.6.1.41
   P1,P4-Bis(5'-adenosyl) tetraphosphate + H2O => 2 ADP + 2 H+  (cytosol)
   Genes: WP_027000230.1 or WP_081413655.1

7. ATP amine hydrolysis (spontaneous) (ATPHs), EC 3.5.4.18
   ATP + H+ + H2O => ITP + Ammonium  (cytosol)
   Genes: none (spontaneous)

8. Adentylate kinase (ITP) (ADK4)
   AMP + ITP <=> ADP + IDP  (cytosol)
   Genes: WP_026999351.1

9. Nucleoside-triphosphatase (ITP) (NTP10), EC 3.6.1.5
   H2O + ITP => H+ + IDP + Phosphate  (cytosol)
   Genes: WP_026999622.1

10. Nucleoside triphosphate pyrophosphorylase (itp) (NTPP9), EC 3.6.1.8
   H2O + ITP => H+ + IMP + Diphosphate  (cytosol)
   Genes: WP_026999619.1 or WP_026999726.1

11. 5'-nucleotidase (IMP) (NTD11), EC 3.1.3.5
   H2O + IMP => Inosine + Phosphate  (cytosol)
   Genes: WP_026998247.1

12. Purine-nucleoside phosphorylase (Inosine) (PUNP5), EC 2.4.2.15
   Inosine + Phosphate <=> Hypoxanthine + Alpha-D-Ribose 1-phosphate  (cytosol)
   Genes: WP_026998369.1

13. Hypoxanthine phosphoribosyltransferase (Hypoxanthine) (HXPRT), EC 2.4.2.8
   Hypoxanthine + 5-Phospho-alpha-D-ribose 1-diphosphate => IMP + Diphosphate  (cytosol)
   Genes: WP_026999350.1

14. Purine-nucleoside phosphorylase (Deoxyinosine) (PUNP6), EC 2.4.2.4
   Deoxyinosine + Phosphate <=> 2-Deoxy-D-ribose 1-phosphate + Hypoxanthine  (cytosol)
   Genes: WP_026998369.1

15. Deoxyuridine phosphorylase (DURIPP), EC 2.4.2.4
   Deoxyuridine + Phosphate <=> 2-Deoxy-D-ribose 1-phosphate + Uracil  (cytosol)
   Genes: WP_026998369.1

16. Purine-nucleoside phosphorylase (Deoxyadenosine) (PUNP2), EC 2.4.2.1
   Deoxyadenosine + Phosphate <=> 2-Deoxy-D-ribose 1-phosphate + Adenine  (cytosol)
   Genes: WP_026998369.1

17. Purine-nucleoside phosphorylase (Deoxyguanosine) (PUNP4), EC 2.4.2.4
   Deoxyguanosine + Phosphate <=> 2-Deoxy-D-ribose 1-phosphate + Guanine  (cytosol)
   Genes: WP_026998369.1

18. Guanine deaminase (GUAD), EC 3.5.4.3
   Guanine + H+ + H2O => Ammonium + Xanthine  (cytosol)
   Genes: WP_027000673.1

19. Purine-nucleoside phosphorylase (Xanthosine) (PUNP7), EC 2.4.2.1
   Phosphate + Xanthosine <=> Alpha-D-Ribose 1-phosphate + Xanthine  (cytosol)
   Genes: WP_026998369.1

20. Purine-nucleoside phosphorylase (Adenosine) (PUNP1), EC 2.4.2.1
   Adenosine + Phosphate <=> Adenine + Alpha-D-Ribose 1-phosphate  (cytosol)
   Genes: WP_026998369.1

21. Adenine deaminase (ADD), EC 3.5.4.2
   Adenine + H+ + H2O => Hypoxanthine + Ammonium  (cytosol)
   Genes: WP_026999213.1 or WP_035728003.1

22. Adenine phosphoribosyltransferase (ADPT), EC 2.4.2.8
   Adenine + 5-Phospho-alpha-D-ribose 1-diphosphate => AMP + Diphosphate  (cytosol)
   Genes: WP_026999964.1

23. Purine-nucleoside phosphorylase (Guanosine) (PUNP3), EC 2.4.2.15
   Guanosine + Phosphate <=> Guanine + Alpha-D-Ribose 1-phosphate  (cytosol)
   Genes: WP_026998369.1

24. Guanine phosphoribosyltransferase (GUAPRT), EC 2.4.2.8
   Guanine + 5-Phospho-alpha-D-ribose 1-diphosphate => GMP + Diphosphate  (cytosol)
   Genes: WP_026999350.1 or WP_026999964.1

25. Guanylate kinase (GMP:ATP) (GK1), EC 2.7.4.8
   ATP + GMP <=> ADP + GDP  (cytosol)
   Genes: WP_035727289.1

26. 5'-nucleotidase (GMP) (NTD9), EC 3.1.3.5
   GMP + H2O => Guanosine + Phosphate  (cytosol)
   Genes: WP_026998247.1

27. Uracil phosphoribosyltransferase (UPPRT), EC 2.4.2.9
   5-Phospho-alpha-D-ribose 1-diphosphate + Uracil => Diphosphate + UMP  (cytosol)
   Genes: WP_026998297.1 or WP_027000500.1 or WP_027000937.1

28. 5'-nucleotidase (UMP) (NTD2), EC 3.1.3.5
   H2O + UMP => Phosphate + Uridine  (cytosol)
   Genes: WP_026998247.1 or WP_035727319.1

29. Uridine kinase  ATPUridine (URIK1), EC 2.7.1.48
   ATP + Uridine => ADP + H+ + UMP  (cytosol)
   Genes: WP_026999620.1

30. UMP kinase (UMPK), EC 2.7.4.4
   ATP + UMP <=> ADP + UDP  (cytosol)
   Genes: WP_026999869.1 or WP_027000853.1 or WP_035726235.1

31. Uridine kinase (GTP:Uridine) (URIK2), EC 2.7.1.48
   GTP + Uridine => GDP + H+ + UMP  (cytosol)
   Genes: WP_026999620.1

32. Cytosine deaminase (CSND), EC 3.5.4.1
   Cytosine + H+ + H2O => Ammonium + Uracil  (cytosol)
   Genes: WP_026998557.1

33. Cytidylate kinase (CMP) (CYTK1), EC 2.7.4.25
   ATP + CMP <=> ADP + CDP  (cytosol)
   Genes: WP_026999869.1 or WP_027000853.1

34. Nucleoside-diphosphate kinase (ATP:CDP) (NDPK3), EC 2.7.4.6
   ATP + CDP <=> ADP + CTP  (cytosol)
   Genes: WP_026999496.1

35. Nucleoside-triphosphatase (CTP) (NTP5), EC 3.6.1.5
   CTP + H2O => CDP + H+ + Phosphate  (cytosol)
   Genes: WP_026999622.1

36. Pyruvate kinase(4) (PYK4), EC 2.7.1.40
   CDP + H+ + Phosphoenolpyruvate => CTP + Pyruvate  (cytosol)
   Genes: WP_026999779.1

37. Nucleoside triphosphate pyrophosphorylase (ctp) (NTPP4), EC 3.6.1.8
   CTP + H2O => CMP + H+ + Diphosphate  (cytosol)
   Genes: WP_026999726.1

38. Ribonucleoside triphosphate reductase  CTP (RNTR3), EC 1.17.4.2
   CTP + Reduced thioredoxin => DCTP + H2O + Oxidized thioredoxin  (cytosol)
   Genes: WP_051295837.1

39. DCTP deaminase (DCTPD), EC 3.5.4.13
   DCTP + H+ + H2O => DUTP + Ammonium  (cytosol)
   Genes: WP_026999513.1

40. DUTP diphosphatase (DUTPDP), EC 3.6.1.23
   DUTP + H2O => DUMP + H+ + Diphosphate  (cytosol)
   Genes: WP_026999008.1 or WP_026999726.1

41. 5'-nucleotidase (dUMP) (NTD1), EC 3.1.3.89
   DUMP + H2O => Deoxyuridine + Phosphate  (cytosol)
   Genes: WP_026998247.1 or WP_035727319.1

42. Deoxyuridine kinase (ATP:Deoxyuridine) (DURIK1), EC 2.7.1.21
   ATP + Deoxyuridine => ADP + DUMP + H+  (cytosol)
   Genes: WP_026998329.1

43. Thymidylate synthase (TMDS), EC 2.1.1.45
   DUMP + 5,10-Methylenetetrahydrofolate => 7,8-Dihydrofolate + DTMP  (cytosol)
   Genes: WP_026999831.1

44. DTMP kinase (DTMPK), EC 2.7.4.9
   ATP + DTMP <=> ADP + DTDP  (cytosol)

45. Nucleoside-diphosphate kinase (ATP:dTDP) (NDPK4), EC 2.7.4.6
   ATP + DTDP <=> ADP + DTTP  (cytosol)
   Genes: WP_026999496.1

46. Nucleoside triphosphate pyrophosphorylase (dttp) (NTPP7), EC 3.6.1.19
   DTTP + H2O => DTMP + H+ + Diphosphate  (cytosol)
   Genes: WP_026999726.1

47. 5'-nucleotidase (dTMP) (NTD5), EC 3.1.3.89
   DTMP + H2O => Phosphate + Thymidine  (cytosol)
   Genes: WP_026998247.1 or WP_035727319.1

48. Thymidine kinase (ATP:thymidine) (TMDK1), EC 2.7.1.21
   ATP + Thymidine => ADP + DTMP + H+  (cytosol)
   Genes: WP_026998329.1

49. Uridylate kinase (dUMP) (URIDK2r), EC 2.7.4.9
   ATP + DUMP <=> ADP + DUDP  (cytosol)
   Genes: WP_026999869.1 or WP_035726235.1

50. Nucleoside-diphosphate kinase (ATP:dUDP) (NDPK6), EC 2.7.4.6
   ATP + DUDP <=> ADP + DUTP  (cytosol)
   Genes: WP_026999496.1

51. Nucleoside-diphosphate kinase (ATP:dCDP) (NDPK7), EC 2.7.4.6
   ATP + DCDP <=> ADP + DCTP  (cytosol)
   Genes: WP_026999496.1

52. Nucleoside triphosphate pyrophosphorylase (dctp) (NTPP3), EC 3.6.1.65
   DCTP + H2O => DCMP + H+ + Diphosphate  (cytosol)
   Genes: WP_026999726.1

53. Cytidylate kinase (dCMP) (CYTK2), EC 2.7.4.25
   ATP + DCMP <=> ADP + DCDP  (cytosol)
   Genes: WP_026999869.1

54. 5'-nucleotidase (dCMP) (NTD3), EC 3.1.3.89
   DCMP + H2O => Deoxycytidine + Phosphate  (cytosol)
   Genes: WP_026998247.1

55. Deoxycytidine deaminase (DCYTD), EC 3.5.4.5
   Deoxycytidine + H+ + H2O => Deoxyuridine + Ammonium  (cytosol)
   Genes: WP_027000678.1

56. Ribonucleoside-diphosphate reductase (CDP) (RNDR3), EC 1.17.4.1
   CDP + Reduced thioredoxin => DCDP + H2O + Oxidized thioredoxin  (cytosol)
   Genes: WP_026998417.1 or (WP_027001002.1 and WP_035726622.1) or (WP_026999532.1 and WP_027001002.1 and WP_035726622.1) or (WP_027001002.1 and WP_035726622.1 and WP_051295837.1)

57. Diguanylate cyclase (DGUNC)
   2 GTP => 2 Diphosphate + Cyclic diguanosine monophosphate  (cytosol)
   Genes: WP_026999623.1 or WP_027000023.1 or WP_027000736.1 or WP_051296007.1

58. GTP amine hydrolysis (spontaneous) (GTPHs)
   GTP + H+ + H2O => Ammonium + XTP  (cytosol)
   Genes: none (spontaneous)

59. Nucleoside triphosphate pyrophosphorylase (xtp) (NTPP11), EC 3.6.1.66
   H2O + XTP => H+ + Diphosphate + Xanthosine 5'-phosphate  (cytosol)
   Genes: WP_026999619.1

60. 5'-nucleotidase (XMP) (NTD10), EC 3.1.3.5
   H2O + Xanthosine 5'-phosphate => Phosphate + Xanthosine  (cytosol)
   Genes: WP_026998247.1

61. Guanylate cyclase (GUACYC), EC 4.6.1.2
   GTP => 3',5'-Cyclic GMP + Diphosphate  (cytosol)
   Genes: WP_027000882.1

62. 3',5'-cyclic-nucleotide phosphodiesterase (PDE4), EC 3.1.4.35
   3',5'-Cyclic GMP + H2O => GMP + H+  (cytosol)
   Genes: WP_026999641.1 or WP_051296007.1

63. Linear diguanylate phosphodiesterase (LDGUNPD)
   H2O + 5-Phosphoguanylyl(3->5)guanosine => 2 GMP + H+  (cytosol)

64. Nucleoside-diphosphate kinase (ATP:GDP) (NDPK1), EC 2.7.4.6
   ATP + GDP <=> ADP + GTP  (cytosol)
   Genes: WP_026999496.1

65. Nucleoside-diphosphate kinase (ATP:UDP) (NDPK2), EC 2.7.4.6
   ATP + UDP <=> ADP + UTP  (cytosol)
   Genes: WP_026999496.1

66. Nucleoside triphosphate pyrophosphorylase (utp) (NTPP8), EC 3.6.1.8
   H2O + UTP => H+ + Diphosphate + UMP  (cytosol)
   Genes: WP_026999726.1

67. Ribonucleoside triphosphate reductase  UTP (RNTR4), EC 1.17.4.2
   Reduced thioredoxin + UTP => DUTP + H2O + Oxidized thioredoxin  (cytosol)
   Genes: WP_051295837.1

68. Nicotinate-nucleotide adenylyltransferase (NNATr), EC 2.7.7.18
   ATP + H+ + Nicotinate D-ribonucleotide <=> Deamino-NAD+ + Diphosphate  (cytosol)
   Genes: WP_026998611.1

69. 5'-nucleotidase (CMP) (NTD4), EC 3.1.3.91
   CMP + H2O => Cytidine + Phosphate  (cytosol)
   Genes: WP_026998247.1

70. Cytidine deaminase (CYTD), EC 3.5.4.5
   Cytidine + H+ + H2O => Ammonium + Uridine  (cytosol)
   Genes: WP_027000678.1

71. ATP:cytidine 5'-phosphotransferase (CYTDK1), EC 2.7.1.48
   ATP + Cytidine => ADP + CMP + H+  (cytosol)
   Genes: WP_026999620.1

72. Cytidine kinase (GTP) (CYTDK2), EC 2.7.1.48
   Cytidine + GTP => CMP + GDP + H+  (cytosol)
   Genes: WP_026999620.1

73. 5'-nucleotidase (AMP) (NTD7), EC 3.1.3.5
   AMP + H2O => Adenosine + Phosphate  (cytosol)
   Genes: WP_026998247.1

74. Adenosine kinase (ADNK1), EC 2.7.1.74
   Adenosine + ATP => ADP + AMP + H+  (cytosol)
   Genes: WP_026999351.1 or WP_026999552.1 or WP_051295802.1

75. Nucleoside-triphosphatase (GTP) (NTP3), EC 3.6.5.6
   GTP + H2O => GDP + H+ + Phosphate  (cytosol)
   Genes: WP_026999622.1

76. Nucleoside triphosphate pyrophosphorylase (gtp) (NTPP2), EC 3.6.1.8
   GTP + H2O => GMP + H+ + Diphosphate  (cytosol)
   Genes: WP_026999726.1

77. Nucleoside triphosphate pyrophosphorylase (atp) (NTPP6), EC 3.6.1.8
   ATP + H2O => AMP + H+ + Diphosphate  (cytosol)
   Genes: WP_026999726.1

78. Pyruvate kinase(2) (PYK2), EC 2.7.1.40
   H+ + Phosphoenolpyruvate + UDP => Pyruvate + UTP  (cytosol)
   Genes: WP_026999779.1

79. Pyruvate kinase(3) (PYK3), EC 2.7.1.40
   GDP + H+ + Phosphoenolpyruvate => GTP + Pyruvate  (cytosol)
   Genes: WP_026999779.1

80. Ribonucleoside-diphosphate reductase (ADP) (RNDR1), EC 1.17.4.1
   ADP + Reduced thioredoxin => DADP + H2O + Oxidized thioredoxin  (cytosol)
   Genes: WP_026998417.1 or (WP_027001002.1 and WP_035726622.1) or (WP_026999532.1 and WP_027001002.1 and WP_035726622.1) or (WP_027001002.1 and WP_035726622.1 and WP_051295837.1)

81. Deoxyadenylate kinase (DADK), EC 2.7.4.3
   ATP + DAMP <=> ADP + DADP  (cytosol)
   Genes: WP_026998922.1 or WP_026999351.1

82. Nucleoside-diphosphate kinase (ATP:dADP) (NDPK8), EC 2.7.4.6
   ATP + DADP <=> ADP + DATP  (cytosol)
   Genes: WP_026999496.1

83. DATP amine hydrolysis (spontaneous) (DATPHs)
   DATP + H+ + H2O => DITP + Ammonium  (cytosol)
   Genes: none (spontaneous)

84. Nucleoside triphosphate pyrophosphorylase (ditp) (NTPP10), EC 3.6.1.66
   DITP + H2O => DIMP + H+ + Diphosphate  (cytosol)
   Genes: WP_026999619.1 or WP_026999726.1

85. 5'-nucleotidase (dIMP) (NTD12)
   DIMP + H2O => Deoxyinosine + Phosphate  (cytosol)

86. Nucleoside triphosphate pyrophosphorylase (datp) (NTPP5), EC 3.6.1.19
   DATP + H2O => DAMP + H+ + Diphosphate  (cytosol)
   Genes: WP_026999726.1

87. 5'-nucleotidase (dAMP) (NTD6), EC 3.1.3.89
   DAMP + H2O => Deoxyadenosine + Phosphate  (cytosol)
   Genes: WP_026998247.1

88. Ribonucleoside-diphosphate reductase (GDP) (RNDR2), EC 1.17.4.1
   GDP + Reduced thioredoxin => DGDP + H2O + Oxidized thioredoxin  (cytosol)
   Genes: WP_026998417.1 or (WP_027001002.1 and WP_035726622.1) or (WP_026999532.1 and WP_027001002.1 and WP_035726622.1) or (WP_027001002.1 and WP_035726622.1 and WP_051295837.1)

89. Deoxyguanylate kinase (dGMP:ATP) (DGK1), EC 2.7.4.8
   ATP + DGMP <=> ADP + DGDP  (cytosol)
   Genes: WP_035727289.1

90. Nucleoside-diphosphate kinase (ATP:dGDP) (NDPK5), EC 2.7.4.6
   ATP + DGDP <=> ADP + DGTP  (cytosol)
   Genes: WP_026999496.1

91. Nucleoside triphosphate pyrophosphorylase (dgtp) (NTPP1), EC 3.6.1.19
   DGTP + H2O => DGMP + H+ + Diphosphate  (cytosol)
   Genes: WP_026999726.1

92. 5'-nucleotidase (dGMP) (NTD8), EC 3.1.3.89
   DGMP + H2O => Deoxyguanosine + Phosphate  (cytosol)
   Genes: WP_026998247.1

93. Ribonucleoside-diphosphate reductase (UDP) (RNDR4), EC 1.17.4.1
   Reduced thioredoxin + UDP => DUDP + H2O + Oxidized thioredoxin  (cytosol)
   Genes: WP_026998417.1 or (WP_027001002.1 and WP_035726622.1) or (WP_026999532.1 and WP_027001002.1 and WP_035726622.1) or (WP_027001002.1 and WP_035726622.1 and WP_051295837.1)

94. Ribonucleoside triphosphate reductase  ATP (RNTR1), EC 1.17.4.2
   ATP + Reduced thioredoxin => DATP + H2O + Oxidized thioredoxin  (cytosol)
   Genes: WP_051295837.1

95. Ribonucleoside triphosphate reductase  GTP (RNTR2), EC 1.17.4.2
   GTP + Reduced thioredoxin => DGTP + H2O + Oxidized thioredoxin  (cytosol)
   Genes: WP_051295837.1